Pathway: Nicotinate and nicotinamide metabolism - Globicatella sanguinis
KEGG pathway gsg00760
Organism: Globicatella sanguinis (Prokaryotes > Bacteria > Bacilli > Globicatella)
The steps and any description are KEGG's general ones. This genome's genes are matched to them by orthology.
Only part of this genome's gene assignments is listed here.
Class: Metabolism > Metabolism of cofactors and vitamins

[Reactions]
- Deamino-NAD+ => NAD+. ATP + Deamino-NAD+ + Ammonia <=> AMP + Diphosphate + NAD+ (R00189, EC 6.3.1.5). Catalysed by NAD+ synthase: nadE (CYJ72_006760).
- Nicotinate D-ribonucleoside <=> Nicotinate. Nicotinate D-ribonucleoside + Orthophosphate <=> Nicotinate + alpha-D-Ribose 1-phosphate + H+ (R02295, EC 2.4.2.1). Catalysed by purine-nucleoside phosphorylase: CYJ72_001655; purine-nucleoside phosphorylase: deoD (CYJ72_000090).
- Nicotinamide-beta-riboside <=> Nicotinamide. Nicotinamide-beta-riboside + Orthophosphate <=> Nicotinamide + alpha-D-Ribose 1-phosphate (R02294, EC 2.4.2.1). Catalysed by purine-nucleoside phosphorylase: CYJ72_001655; purine-nucleoside phosphorylase: deoD.
